One subsystem of EMBL GEMs Eubacterium xylanophilum ATCC 35991, a genome-scale metabolic model of Eubacterium xylanophilum ATCC 35991: 75 reactions and 40 genes.
The model file names no subsystems; reactions are grouped by the subsystem or pathway that their identifiers have in BiGG, VMH, KEGG or MetaCyc, so a group may be only a fragment of its pathway.

1. Adenosine deaminase, EC 3.5.4.4
   Adenosine + H+ + H2O => Inosine + Ammonium  (cytosol)
   Genes: WP_026835725.1

2. Purine-nucleoside phosphorylase (Inosine), EC 2.4.2.15
   Inosine + Phosphate <=> Hypoxanthine + Alpha-D-Ribose 1-phosphate  (cytosol)
   Genes: WP_084554848.1

3. Hypoxanthine phosphoribosyltransferase (Hypoxanthine), EC 2.4.2.8
   Hypoxanthine + 5-Phospho-alpha-D-ribose 1-diphosphate => IMP + Diphosphate  (cytosol)
   Genes: WP_026835068.1

4. Purine-nucleoside phosphorylase (Deoxyinosine), EC 2.4.2.4
   Deoxyinosine + Phosphate <=> 2-Deoxy-D-ribose 1-phosphate + Hypoxanthine  (cytosol)
   Genes: WP_084554848.1

5. Deoxyuridine phosphorylase, EC 2.4.2.4
   Deoxyuridine + Phosphate <=> 2-Deoxy-D-ribose 1-phosphate + Uracil  (cytosol)
   Genes: WP_026835236.1 or WP_084554848.1

6. Purine-nucleoside phosphorylase (Deoxyadenosine), EC 2.4.2.1
   Deoxyadenosine + Phosphate <=> 2-Deoxy-D-ribose 1-phosphate + Adenine  (cytosol)
   Genes: WP_084554848.1

7. Purine-nucleoside phosphorylase (Deoxyguanosine), EC 2.4.2.4
   Deoxyguanosine + Phosphate <=> 2-Deoxy-D-ribose 1-phosphate + Guanine  (cytosol)
   Genes: WP_084554848.1

8. Thymidine phosphorylase, EC 2.4.2.4
   Phosphate + Thymidine <=> 2-Deoxy-D-ribose 1-phosphate + Thymine  (cytosol)
   Genes: WP_026835236.1

9. Guanine phosphoribosyltransferase, EC 2.4.2.8
   Guanine + 5-Phospho-alpha-D-ribose 1-diphosphate => GMP + Diphosphate  (cytosol)
   Genes: WP_026835068.1

10. Guanylate kinase (GMP:ATP), EC 2.7.4.8
   ATP + GMP <=> ADP + GDP  (cytosol)
   Genes: WP_026835381.1 or WP_026835794.1

11. Purine-nucleoside phosphorylase (Guanosine), EC 2.4.2.15
   Guanosine + Phosphate <=> Guanine + Alpha-D-Ribose 1-phosphate  (cytosol)
   Genes: WP_084554848.1

12. Purine-nucleoside phosphorylase (Adenosine), EC 2.4.2.1
   Adenosine + Phosphate <=> Adenine + Alpha-D-Ribose 1-phosphate  (cytosol)
   Genes: WP_084554848.1

13. Adenine deaminase, EC 3.5.4.2
   Adenine + H+ + H2O => Hypoxanthine + Ammonium  (cytosol)
   Genes: WP_051437783.1

14. Purine-nucleoside phosphorylase (Xanthosine), EC 2.4.2.1
   Phosphate + Xanthosine <=> Alpha-D-Ribose 1-phosphate + Xanthine  (cytosol)
   Genes: WP_084554848.1

15. Pyrimidine-nucleoside phosphorylase (uracil), EC 2.4.2.3
   Phosphate + Uridine <=> Alpha-D-Ribose 1-phosphate + Uracil  (cytosol)
   Genes: WP_026835236.1

16. Dihydrouracil dehydrogenase (NAD), EC 1.3.1.1
   5,6-dihydrouracil + NAD+ <=> H+ + NADH + Uracil  (cytosol)

17. Xanthine phosphoribosyltransferase, EC 2.4.2.8
   5-Phospho-alpha-D-ribose 1-diphosphate + Xanthine => Diphosphate + Xanthosine 5'-phosphate  (cytosol)

18. Adenylate kinase, EC 2.7.4.3
   AMP + ATP <=> 2 ADP  (cytosol)
   Genes: WP_026836054.1

19. Adentylate kinase (GTP), EC 2.7.4.4
   AMP + GTP <=> ADP + GDP  (cytosol)
   Genes: WP_026836054.1

20. Adenylate cyclase, EC 4.6.1.1
   ATP => CAMP + Diphosphate  (cytosol)
   Genes: WP_051437738.1

21. 3',5'-cyclic-nucleotide phosphodiesterase, EC 3.1.4.53
   CAMP + H2O => AMP + H+  (cytosol)
   Genes: WP_084554733.1 or WP_084554797.1

22. Adenosine kinase, EC 2.7.1.74
   Adenosine + ATP => ADP + AMP + H+  (cytosol)
   Genes: WP_026836054.1

23. ADPribose diphosphatase, EC 3.6.1.13
   ADPribose + H2O => AMP + 2 H+ + Alpha-D-Ribose 5-phosphate  (cytosol)
   Genes: WP_034784715.1 or WP_034785423.1 or WP_084554799.1

24. ATP amine hydrolysis (spontaneous), EC 3.5.4.18
   ATP + H+ + H2O => ITP + Ammonium  (cytosol)
   Genes: none (spontaneous)

25. Adentylate kinase (ITP)
   AMP + ITP <=> ADP + IDP  (cytosol)
   Genes: WP_026836054.1

26. Nucleoside-triphosphatase (ITP), EC 3.6.1.5
   H2O + ITP => H+ + IDP + Phosphate  (cytosol)
   Genes: WP_026834852.1

27. Nucleoside triphosphate pyrophosphorylase (itp), EC 3.6.1.8
   H2O + ITP => H+ + IMP + Diphosphate  (cytosol)
   Genes: WP_026834469.1

28. Cytosine deaminase, EC 3.5.4.1
   Cytosine + H+ + H2O => Ammonium + Uracil  (cytosol)
   Genes: WP_026836173.1

29. Cytidine deaminase, EC 3.5.4.5
   Cytidine + H+ + H2O => Ammonium + Uridine  (cytosol)
   Genes: WP_026835276.1

30. Uridine kinase  ATPUridine, EC 2.7.1.48
   ATP + Uridine => ADP + H+ + UMP  (cytosol)
   Genes: WP_051437819.1

31. UMP kinase, EC 2.7.4.4
   ATP + UMP <=> ADP + UDP  (cytosol)
   Genes: WP_026835668.1 or WP_026835714.1

32. Uridine kinase (GTP:Uridine), EC 2.7.1.48
   GTP + Uridine => GDP + H+ + UMP  (cytosol)
   Genes: WP_051437819.1

33. Cytidine kinase (GTP), EC 2.7.1.48
   Cytidine + GTP => CMP + GDP + H+  (cytosol)
   Genes: WP_051437819.1

34. Cytidylate kinase (CMP), EC 2.7.4.25
   ATP + CMP <=> ADP + CDP  (cytosol)
   Genes: WP_026835714.1

35. Ribonucleoside-diphosphate reductase (CDP), EC 1.17.4.1
   CDP + Reduced thioredoxin => DCDP + H2O + Oxidized thioredoxin  (cytosol)
   Genes: WP_026834710.1

36. Cytidylate kinase (dCMP), EC 2.7.4.25
   ATP + DCMP <=> ADP + DCDP  (cytosol)
   Genes: WP_026835714.1

37. Nucleoside-diphosphate kinase (ATP:dCDP), EC 2.7.4.6
   ATP + DCDP <=> ADP + DCTP  (cytosol)

38. Nucleoside triphosphate pyrophosphorylase (dctp), EC 3.6.1.65
   DCTP + H2O => DCMP + H+ + Diphosphate  (cytosol)
   Genes: WP_026834742.1

39. 5'-nucleotidase (dCMP), EC 3.1.3.89
   DCMP + H2O => Deoxycytidine + Phosphate  (cytosol)
   Genes: WP_026836152.1

40. Deoxycytidine deaminase, EC 3.5.4.5
   Deoxycytidine + H+ + H2O => Deoxyuridine + Ammonium  (cytosol)
   Genes: WP_026835276.1

41. Deoxyuridine kinase (ATP:Deoxyuridine), EC 2.7.1.21
   ATP + Deoxyuridine => ADP + DUMP + H+  (cytosol)

42. 5'-nucleotidase (dUMP), EC 3.1.3.89
   DUMP + H2O => Deoxyuridine + Phosphate  (cytosol)
   Genes: WP_026836152.1

43. Thymidylate synthase, EC 2.1.1.45
   DUMP + 5,10-Methylenetetrahydrofolate => 7,8-Dihydrofolate + DTMP  (cytosol)
   Genes: WP_026834465.1

44. DTMP kinase, EC 2.7.4.9
   ATP + DTMP <=> ADP + DTDP  (cytosol)

45. Nucleoside-diphosphate kinase (ATP:dTDP), EC 2.7.4.6
   ATP + DTDP <=> ADP + DTTP  (cytosol)

46. 5'-nucleotidase (dTMP), EC 3.1.3.89
   DTMP + H2O => Phosphate + Thymidine  (cytosol)
   Genes: WP_026836152.1

47. Thymidine kinase (ATP:thymidine), EC 2.7.1.21
   ATP + Thymidine => ADP + DTMP + H+  (cytosol)

48. Uridylate kinase (dUMP), EC 2.7.4.9
   ATP + DUMP <=> ADP + DUDP  (cytosol)
   Genes: WP_026835668.1 or WP_026835714.1

49. Deoxyadenylate kinase, EC 2.7.4.3
   ATP + DAMP <=> ADP + DADP  (cytosol)
   Genes: WP_026836054.1 or WP_034785045.1

50. Diguanylate cyclase
   2 GTP => 2 Diphosphate + Cyclic diguanosine monophosphate  (cytosol)
   Genes: WP_026834987.1 or WP_026835407.1 or WP_026836029.1 or WP_026836156.1 or WP_034785748.1 or WP_051437618.1 or WP_051437635.1 or WP_051437821.1 or WP_084554713.1 or WP_084554741.1

51. GTP amine hydrolysis (spontaneous)
   GTP + H+ + H2O => Ammonium + XTP  (cytosol)
   Genes: none (spontaneous)

52. Nucleoside triphosphate pyrophosphorylase (xtp), EC 3.6.1.66
   H2O + XTP => H+ + Diphosphate + Xanthosine 5'-phosphate  (cytosol)
   Genes: WP_026834469.1

53. Linear diguanylate phosphodiesterase
   H2O + 5-Phosphoguanylyl(3->5)guanosine => 2 GMP + H+  (cytosol)

54. Nicotinate-nucleotide adenylyltransferase, EC 2.7.7.18
   ATP + H+ + Nicotinate D-ribonucleotide <=> Deamino-NAD+ + Diphosphate  (cytosol)
   Genes: WP_084554838.1

55. 5'-nucleotidase (dAMP), EC 3.1.3.89
   DAMP + H2O => Deoxyadenosine + Phosphate  (cytosol)
   Genes: WP_026836152.1

56. Nucleoside-triphosphatase (GTP), EC 3.6.5.6
   GTP + H2O => GDP + H+ + Phosphate  (cytosol)
   Genes: WP_026834852.1

57. Nucleoside-triphosphatase (CTP), EC 3.6.1.5
   CTP + H2O => CDP + H+ + Phosphate  (cytosol)
   Genes: WP_026834852.1

58. Nucleoside triphosphate pyrophosphorylase (gtp), EC 3.6.1.8
   GTP + H2O => GMP + H+ + Diphosphate  (cytosol)
   Genes: WP_026834742.1

59. Nucleoside triphosphate pyrophosphorylase (ctp), EC 3.6.1.8
   CTP + H2O => CMP + H+ + Diphosphate  (cytosol)
   Genes: WP_026834742.1

60. Pyruvate kinase(2), EC 2.7.1.40
   H+ + Phosphoenolpyruvate + UDP => Pyruvate + UTP  (cytosol)

61. Ribonucleoside triphosphate reductase  UTP, EC 1.17.4.2
   Reduced thioredoxin + UTP => DUTP + H2O + Oxidized thioredoxin  (cytosol)
   Genes: WP_026835592.1

62. DUTP diphosphatase, EC 3.6.1.23
   DUTP + H2O => DUMP + H+ + Diphosphate  (cytosol)
   Genes: WP_026835594.1

63. Ribonucleoside-diphosphate reductase (ADP), EC 1.17.4.1
   ADP + Reduced thioredoxin => DADP + H2O + Oxidized thioredoxin  (cytosol)
   Genes: WP_026834710.1

64. Ribonucleoside-diphosphate reductase (GDP), EC 1.17.4.1
   GDP + Reduced thioredoxin => DGDP + H2O + Oxidized thioredoxin  (cytosol)
   Genes: WP_026834710.1

65. Deoxyguanylate kinase (dGMP:ATP), EC 2.7.4.8
   ATP + DGMP <=> ADP + DGDP  (cytosol)
   Genes: WP_026835381.1 or WP_026835794.1

66. Ribonucleoside-diphosphate reductase (UDP), EC 1.17.4.1
   Reduced thioredoxin + UDP => DUDP + H2O + Oxidized thioredoxin  (cytosol)
   Genes: WP_026834710.1

67. Ribonucleoside triphosphate reductase  ATP, EC 1.17.4.2
   ATP + Reduced thioredoxin => DATP + H2O + Oxidized thioredoxin  (cytosol)
   Genes: WP_026835592.1

68. DATP amine hydrolysis (spontaneous)
   DATP + H+ + H2O => DITP + Ammonium  (cytosol)
   Genes: none (spontaneous)

69. Nucleoside triphosphate pyrophosphorylase (ditp), EC 3.6.1.66
   DITP + H2O => DIMP + H+ + Diphosphate  (cytosol)
   Genes: WP_026834469.1

70. 5'-nucleotidase (dIMP)
   DIMP + H2O => Deoxyinosine + Phosphate  (cytosol)
   Genes: WP_026836152.1

71. Ribonucleoside triphosphate reductase  GTP, EC 1.17.4.2
   GTP + Reduced thioredoxin => DGTP + H2O + Oxidized thioredoxin  (cytosol)
   Genes: WP_026835592.1

72. Nucleoside triphosphate pyrophosphorylase (dgtp), EC 3.6.1.19
   DGTP + H2O => DGMP + H+ + Diphosphate  (cytosol)
   Genes: WP_026834742.1

73. 5'-nucleotidase (dGMP), EC 3.1.3.89
   DGMP + H2O => Deoxyguanosine + Phosphate  (cytosol)
   Genes: WP_026836152.1

74. Nucleoside triphosphate tripolyhydrolase, EC 3.1.5.1
   DGTP + H2O => Deoxyguanosine + Inorganic triphosphate  (cytosol)
   Genes: WP_026835917.1

75. Ribonucleoside triphosphate reductase  CTP, EC 1.17.4.2
   CTP + Reduced thioredoxin => DCTP + H2O + Oxidized thioredoxin  (cytosol)
   Genes: WP_026835592.1

Genes: WP_026835725.1, WP_051437783.1, WP_026836054.1, WP_051437738.1, WP_034784715.1, WP_034785423.1, WP_084554799.1, WP_026836173.1, WP_026835276.1, WP_051437819.1, WP_026835714.1, WP_034785045.1, WP_026835381.1, WP_026835794.1, WP_026834987.1, WP_026835407.1, WP_026836029.1, WP_026836156.1, WP_034785748.1, WP_051437618.1, WP_051437635.1, WP_051437821.1, WP_084554713.1, WP_084554741.1, WP_026835236.1, WP_084554848.1, WP_026835594.1, WP_026835068.1, WP_084554838.1, WP_026836152.1, WP_026834852.1, WP_026834742.1, WP_026834469.1, WP_026835917.1, WP_084554733.1, WP_084554797.1, WP_026834710.1, WP_026835592.1, WP_026834465.1, WP_026835668.1

Subsystem: Nucleotide Salvage Pathway